Aminobenzoate degradation in Apis mellifera
Subsystem of Path2Models BMID000000141455, a genome-scale metabolic model of Apis mellifera. It holds 1 reaction and 2 genes.
The model assigns no subsystems; reactions are grouped by the KEGG pathway of their KEGG reaction, so a group may be only a fragment of its pathway. Arrows are two-way because the pipeline did not curate directions.

1. (S)-3-Hydroxybutanoyl-CoA hydro-lyase, EC 4.2.1.-, 4.2.1.116, 4.2.1.17, 4.2.1.55
   H2O + crotonoyl-CoA(4-) <=> (S)-3-hydroxybutanoyl-CoA(4-)  (intracellular)
   Genes: Echs1 or Mtpalpha